1,4-dihydroxy-2-naphthoate biosynthesis in Algoriphagus sanaruensis

Class: Quinol/quinone metabolism. Proteins placed by automatic annotation (unreviewed entries).

Sub-pathway: 1,4-dihydroxy-2-naphthoate from chorismate
Step 2 of 7: 2-succinyl-5-enolpyruvyl-6-hydroxy-3-cyclohexene-1-carboxylic-acid synthase (EC 2.2.1.9). Genes: menD (AO498_09040, A0A142EN57)
  isochorismate + 2-oxoglutarate + H(+) = 5-enolpyruvoyl-6-hydroxy-2-succinyl-cyclohex-3-ene-1-carboxylate + CO2 [RHEA:25593]
Step 6 of 7: 1,4-dihydroxy-2-naphthoyl-CoA synthase (EC 4.1.3.36). Genes: menB (AO498_09010, A0A142EN51)
  2-succinylbenzoyl-CoA + H(+) = 1,4-dihydroxy-2-naphthoyl-CoA + H2O [RHEA:26562]
